Organism: Thalassovita mangrovi. Proteins placed by automatic annotation (unreviewed entries).

Sub-pathway: malonyl-CoA from acetyl-CoA
Step 1 of 1: biotin carboxylase (EC 6.3.4.14). Genes: accC (GR167_05110, A0A6L8LF76)
  N(6)-biotinyl-L-lysyl-[protein] + hydrogencarbonate + ATP = N(6)-carboxybiotinyl-L-lysyl-[protein] + ADP + phosphate + H(+) [RHEA:13501]
Step 1 of 1: acetyl-CoA carboxytransferase (EC 2.1.3.15). Genes: accD (GR167_09860, A0A6L8LIN9), accA (GR167_12430, A0A6L8LJV0)
  N(6)-carboxybiotinyl-L-lysyl-[protein] + acetyl-CoA = N(6)-biotinyl-L-lysyl-[protein] + malonyl-CoA [RHEA:54728]

Pathway: malonyl-CoA biosynthesis (lipid metabolism) in Thalassovita mangrovi.
